Galactose metabolism in Borrelia garinii (strain PBi)
Subsystem of Path2Models BMID000000140829, a genome-scale metabolic model of Borrelia garinii (strain PBi). It holds 6 reactions and 5 genes.
The model assigns no subsystems; reactions are grouped by the KEGG pathway of their KEGG reaction, so a group may be only a fragment of its pathway. Arrows are two-way because the pipeline did not curate directions.

1. alpha-D-Glucose 1-phosphate 1,6-phosphomutase, EC 5.4.2.10, 5.4.2.2, 5.4.2.5, 5.4.2.6, 5.4.2.8
   alpha-D-glucose 6-phosphate(2-) <-> alpha-D-glucose 1-phosphate(2-)  (intracellular)
   Genes: BG_RS00020 [BG0004] or MetaCyc_BG0004_MONOMER

2. UTP:alpha-D-glucose-1-phosphate uridylyltransferase, EC 2.7.7.9
   H(+) + diphosphate(3-) + UDP-D-glucose(2-) <-> H(+) + UTP (3-) + alpha-D-glucose 1-phosphate(2-)  (intracellular)
   Genes: BG_RS01010 [BG0209] or MetaCyc_BG0209_MONOMER

3. UTP:D-Tagatose 6-phosphate 1-phosphotransferase, EC 2.7.1.11
   2 H(+) + D-tagatose 1,6-bisphosphate + UDP <-> UTP (3-) + D-tagatofuranose 6-phosphate(2-)  (intracellular)
   Genes: BG_RS03650 [BG0749]

4. ATP:D-tagatose-6-phosphate 1-phosphotransferase, EC 2.7.1.11, 2.7.1.144, 2.7.1.145, 2.7.1.56
   H(+) + D-tagatose 1,6-bisphosphate + ADP <-> ATP + D-tagatofuranose 6-phosphate(2-)  (intracellular)
   Genes: BG_RS03650 [BG0749]

5. CTP:D-Tagatose 6-phosphate 1-phosphotransferase, EC 2.7.1.11
   2 H(+) + D-tagatose 1,6-bisphosphate + CDP <-> CTP(3-) + D-tagatofuranose 6-phosphate(2-)  (intracellular)
   Genes: BG_RS03650 [BG0749]

6. ITP:D-Tagatose 6-phosphate 1-phosphotransferase, EC 2.7.1.11
   2 H(+) + D-tagatose 1,6-bisphosphate + IDP <-> ITP(3-) + D-tagatofuranose 6-phosphate(2-)  (intracellular)
   Genes: BG_RS03650 [BG0749]